Pathway: Toluene degradation - Rhizorhabdus wittichii RW1
KEGG pathway swi00623
Organism: Rhizorhabdus wittichii RW1 (Prokaryotes > Bacteria > Alphaproteobacteria > Rhizorhabdus)
Projected from a reference pathway through KEGG orthologs, so not all of it need apply to this organism.
Class: Metabolism > Xenobiotics biodegradation and metabolism

Reactions:
- Benzaldehyde => Benzoate. Benzaldehyde + NAD+ + H2O <=> Benzoate + NADH + H+ (R01419, EC 1.2.1.28). Catalysed by benzaldehyde dehydrogenase (NAD): Swit_5046.
- 3-Hydroxybenzaldehyde => 3-Hydroxybenzoate. 3-Hydroxybenzaldehyde + NAD+ + H2O <=> 3-Hydroxybenzoate + NADH + H+ (R07667, EC 1.2.1.28). Catalysed by benzaldehyde dehydrogenase (NAD): Swit_5046.
- 4-Hydroxybenzaldehyde => 4-Hydroxybenzoate. 4-Hydroxybenzaldehyde + NAD+ + H2O <=> 4-Hydroxybenzoate + NADH + H+ (R01293, EC 1.2.1.28). Catalysed by benzaldehyde dehydrogenase (NAD): Swit_5046.
- 4-Methylcatechol => 3-Methyl-cis,cis-hexadienedioate. 4-Methylcatechol + Oxygen <=> 3-Methyl-cis,cis-hexadienedioate (R05299, EC 1.13.11.1). Catalysed by catechol 1,2-dioxygenase: Swit_0977, Swit_5041.
- 3-Methyl-cis,cis-hexadienedioate => 4-Methylmuconolactone. 4-Methylmuconolactone <=> 3-Methyl-cis,cis-hexadienedioate (R05300, EC 5.5.1.1). Catalysed by muconate cycloisomerase: Swit_0975.
- 3-Methyl-cis,cis-hexadienedioate <=> 3-Methylmuconolactone (R09229, EC 5.5.1.1). Catalysed by muconate cycloisomerase: Swit_0975.
- 3-Chloro-2-methyldienelactone => 3-Chloro-2-methylmaleylacetate. 3-Chloro-2-methyldienelactone + H2O <=> 3-Chloro-2-methylmaleylacetate (R09220, EC 3.1.1.45). Catalysed by carboxymethylenebutenolidase: Swit_2080, Swit_2842.
- 2-Chloro-5-methyl-cis-dienelactone => 2-Chloro-5-methylmaleylacetate. 2-Chloro-5-methyl-cis-dienelactone + H2O <=> 2-Chloro-5-methylmaleylacetate (R09222, EC 3.1.1.45). Catalysed by carboxymethylenebutenolidase: Swit_2080, Swit_2842.
- 2-Chloro-5-methylmaleylacetate => 5-Methylmaleylacetate. 2-Chloro-5-methylmaleylacetate + NADH + H+ <=> 5-Methylmaleylacetate + NAD+ + Hydrochloric acid (R09223, EC 1.3.1.32). Catalysed by maleylacetate reductase: Swit_4891, Swit_5062.
- 5-Methylmaleylacetate => 2-Methyl-3-oxoadipate. 5-Methylmaleylacetate + NADH + H+ <=> 2-Methyl-3-oxoadipate + NAD+ (R09224, EC 1.3.1.32). Catalysed by maleylacetate reductase: Swit_4891, Swit_5062.
